Isopentenyl diphosphate biosynthesis via DXP pathway in Bifidobacterium apri

Class: Isoprenoid biosynthesis. Proteins placed by automatic annotation (unreviewed entries).

Sub-pathway: isopentenyl diphosphate from 1-deoxy-D-xylulose 5-phosphate
Step 1 of 6: 1-deoxy-D-xylulose-5-phosphate reductoisomerase (EC 1.1.1.267). Genes: dxr (DSM100238_0254, A0A6A2W4Y9)
  2-C-methyl-D-erythritol 4-phosphate + NADP(+) = 1-deoxy-D-xylulose 5-phosphate + NADPH + H(+) [RHEA:13717]
Step 2 of 6: 2-C-methyl-D-erythritol 4-phosphate cytidylyltransferase (EC 2.7.7.60). Genes: ispD (DSM100238_0639, A0A6A2VA15)
  2-C-methyl-D-erythritol 4-phosphate + CTP + H(+) = 4-CDP-2-C-methyl-D-erythritol + diphosphate [RHEA:13429]
Step 3 of 6: 4-(cytidine 5'-diphospho)-2-C-methyl-D-erythritol kinase (EC 2.7.1.148). Genes: ispE (DSM100238_0973, A0A6A2WDX7)
  4-CDP-2-C-methyl-D-erythritol + ATP = 4-CDP-2-C-methyl-D-erythritol 2-phosphate + ADP + H(+) [RHEA:18437]
Step 4 of 6: 2-C-methyl-D-erythritol 2,4-cyclodiphosphate synthase (EC 4.6.1.12). Genes: ispF (DSM100238_1188, A0A6A2VEW7)
  4-CDP-2-C-methyl-D-erythritol 2-phosphate = 2-C-methyl-D-erythritol 2,4-cyclic diphosphate + CMP [RHEA:23864]
Step 5 of 6: (E)-4-hydroxy-3-methylbut-2-enyl-diphosphate synthase (flavodoxin) (EC 1.17.7.3). Genes: ispG (DSM100238_0253, A0A6A2W0F2)
  (2E)-4-hydroxy-3-methylbut-2-enyl diphosphate + oxidized [flavodoxin] + H2O + 2 H(+) = 2-C-methyl-D-erythritol 2,4-cyclic diphosphate + reduced [flavodoxin] [RHEA:43604]
Step 6 of 6: 4-hydroxy-3-methylbut-2-enyl diphosphate reductase (EC 1.17.7.4). Genes: ispH (DSM100238_0143, A0A6A2W025)
  isopentenyl diphosphate + 2 oxidized [2Fe-2S]-[ferredoxin] + H2O = (2E)-4-hydroxy-3-methylbut-2-enyl diphosphate + 2 reduced [2Fe-2S]-[ferredoxin] + 2 H(+) [RHEA:24488]
  dimethylallyl diphosphate + 2 oxidized [2Fe-2S]-[ferredoxin] + H2O = (2E)-4-hydroxy-3-methylbut-2-enyl diphosphate + 2 reduced [2Fe-2S]-[ferredoxin] + 2 H(+) [RHEA:24825]
